Organism: Kocuria tytonicola. Proteins placed by automatic annotation (unreviewed entries).

Sub-pathway: FAD from FMN
Step 1 of 1: FAD synthase (EC 2.7.7.2); riboflavin kinase (EC 2.7.1.26). Genes: EAE32_09585 (A0A3L9KZV6)
  FMN + ATP + H(+) = FAD + diphosphate [RHEA:17237]
  riboflavin + ATP = FMN + ADP + H(+) [RHEA:14357]

Pathway: FAD biosynthesis (cofactor biosynthesis) in Kocuria tytonicola.
